Ubiquinone biosynthesis in Allosphingosinicella ginsenosidimutans

Class: Cofactor biosynthesis. Proteins placed by automatic annotation (unreviewed entries).

Member: 4-hydroxybenzoate polyprenyltransferase (EC 2.5.1.39). Genes: ubiA (FRZ32_04420, A0A5C6TS00)
  all-trans-octaprenyl diphosphate + 4-hydroxybenzoate = 4-hydroxy-3-(all-trans-octaprenyl)benzoate + diphosphate [RHEA:27782]
Member: 2-methoxy-6-polyprenyl-1,4-benzoquinol methylase (EC 2.1.1.201); demethylmenaquinone methyltransferase (EC 2.1.1.163). Genes: ubiE (FRZ32_12205, A0A5C6TV44)
  a 2-methoxy-6-(all-trans-polyprenyl)benzene-1,4-diol + S-adenosyl-L-methionine = a 5-methoxy-2-methyl-3-(all-trans-polyprenyl)benzene-1,4-diol + S-adenosyl-L-homocysteine + H(+) [RHEA:28286]
  a 2-demethylmenaquinol + S-adenosyl-L-methionine = a menaquinol + S-adenosyl-L-homocysteine + H(+) [RHEA:42640]
Member: 3-demethylubiquinol 3-O-methyltransferase (EC 2.1.1.64); 2-polyprenyl-6-hydroxyphenol methylase (EC 2.1.1.222). Genes: ubiG (FRZ32_04860, A0A5C6TRJ0)
  a 3-demethylubiquinol + S-adenosyl-L-methionine = a ubiquinol + S-adenosyl-L-homocysteine + H(+) [RHEA:44380]
  a 3-(all-trans-polyprenyl)benzene-1,2-diol + S-adenosyl-L-methionine = a 2-methoxy-6-(all-trans-polyprenyl)phenol + S-adenosyl-L-homocysteine + H(+) [RHEA:31411]
Other members. Genes: FRZ32_06050 (A0A5C6TSB5), ubiB (FRZ32_12200, A0A5C6TX44)
